# Chromatin organisation > post-translational histone modification > histone acetylation > NuA4 histone acetyltransferase complex > assembly platform > assembly platform component TRA1

Organism: Trochodendron aralioides
Source: MapMan bin assignment (PLAZA 5.0)

Genes assigned to this bin (2):
- TAR625G0893
- TAR381G0408

Identifier: 12.3.1.1.2.2
Parent bin: Chromatin organisation > post-translational histone modification > histone acetylation > NuA4 histone acetyltransferase complex > assembly platform
